Organism: Lolium perenne
Source: MapMan bin assignment (PLAZA 5.0)

Putrescine biosynthesis (9):
V3.Lp_chr1_0G19584 V3.Lp_chr1_0G19592 V3.Lp_chr2_0G15494 V3.Lp_chr5_0G16676 V3.Lp_chr5_0G17868 V3.Lp_chr5_0G17874 V3.Lp_chr5_0G17878 V3.Lp_chr6_0G10726 V3.Lp_chr7_0.1G560

Spermidine biosynthesis (7):
V3.Lp_chr6_0G8864, V3.Lp_chr2_0G17548, V3.Lp_chr7_0.1G5576, V3.Lp_chr6_0G11728, V3.Lp_chr7_0.1G9686, V3.Lp_chr3_0G9130, V3.Lp_chr5_0G13234

Cadaverine biosynthesis (3):
V3.Lp_scaffold_6358G2, V3.Lp_chr4_0G1016, V3.Lp_chr4_0G1014

Conjugation (1):
V3.Lp_chr4_0G26240

Degradation (11):
V3.Lp_chr2_0G21402, V3.Lp_chr2_0G2226, V3.Lp_chr2_0G24062, V3.Lp_chr2_0G6338, V3.Lp_chr2_0G6358, V3.Lp_chr2_0G798, V3.Lp_chr4_0G24662, V3.Lp_chr4_0G24666, V3.Lp_chr7_0.1G10180, V3.Lp_chr7_0.1G2874, V3.Lp_scaffold_698G8

MapMan bin: Polyamine metabolism
Identifier: 8
Child terms with annotated genes: Polyamine metabolism > putrescine biosynthesis (9); Polyamine metabolism > spermidine biosynthesis (7); Polyamine metabolism > cadaverine biosynthesis (3); Polyamine metabolism > polyamine conjugation (1); Polyamine metabolism > polyamine degradation (11)
